Organism: Brassica napus
Source: MapMan bin assignment (PLAZA 5.0)

Genes assigned to this bin (5):
A01p03480, A09p11150, C01p03780, C03p85190, C09p13140

MapMan bin: Solute transport > carrier-mediated transport > TOC superfamily > transport protein (NiCoT)
Identifier: 24.2.6.3
Parent bin: Solute transport > carrier-mediated transport > TOC superfamily
